A KEGG organism pathway
Organism: Macadamia integrifolia (macadamia nut) (Eukaryotes > Plants > Eudicots > Protea family)
Projected from a reference pathway through KEGG orthologs, so not all of it need apply to this organism.

[Reactions]
  GM1 => GM2. GM1 + H2O <=> GM2 + D-Galactose (R06010, EC 3.2.1.23). Catalysed by beta-galactosidase: 122068749.
  GM2 => GM3. GM2 + H2O <=> GM3 + N-Acetyl-D-galactosamine (R06004, EC 3.2.1.52). Catalysed by hexosaminidase: 122060779, 122086463, 122088873.

The pathway described above: Glycosphingolipid biosynthesis - ganglio series - Macadamia integrifolia (macadamia nut)
KEGG pathway ming00604
Class: Metabolism > Glycan biosynthesis and metabolism
